Glyoxylate and dicarboxylate metabolism in Photorhabdus laumondii subsp. laumondii TTO1

Class: Carbohydrate metabolism. Proteins placed by automatic annotation (unreviewed entries).

Member: 2-dehydro-3-deoxy-phosphogluconate aldolase (EC 4.1.2.14). Genes: eda (plu0178, Q7N9X3)
  2-dehydro-3-deoxy-6-phospho-D-gluconate = D-glyceraldehyde 3-phosphate + pyruvate [RHEA:17089]
